Clusters of the STRING functional association network
Organism: Chloroflexus aurantiacus J-10-fl

Transposase activity, and DDE transposase sub-family: Caur_1492, Caur_1493, Caur_1494, Caur_1937, Caur_1938, Caur_1939, Caur_2447, Caur_2448, Caur_2463, Caur_2623, Caur_2624, Caur_3625, Caur_3626, Caur_3666, Caur_3667, Caur_3668, Caur_3821, Caur_3822
DDE transposase sub-family, and Putative transposase IS4/IS5 family: Caur_1937, Caur_1938, Caur_1939, Caur_2447, Caur_2448, Caur_2463, Caur_3625, Caur_3626, Caur_3666, Caur_3667
DDE transposase sub-family, and Putative transposase IS4/IS5 family: Caur_2447, Caur_2448, Caur_2463, Caur_3625, Caur_3626
Nucleoside monophosphate metabolic process, and Pyrimidine metabolism: apt, Caur_0354, Caur_0484, Caur_0504, guaB, purD, purN, ndk, purQ, carA, Caur_0965, dcd, pyrG, Caur_1166, Caur_1182, purC, purM, xpt, upp, gmk, purF, udk, Caur_1750, carB, pyrR, pyrB, pyrC, purA, tilS, Caur_2039, purH, Caur_2081, Caur_2195, tmk, tdk, purE, purK, Caur_2334, Caur_2338, adk, Caur_2605, surE, pyrC-2, Caur_2780, Caur_2926, Caur_3023, Caur_3261, Caur_3282, Caur_3331, Caur_3337, purL, Caur_3730, surE-2, pyrD, pyrF, pyrE
Purine metabolism, and Pyrimidine nucleoside triphosphate biosynthetic process: apt, Caur_0354, Caur_0484, Caur_0504, guaB, ndk, dcd, pyrG, Caur_1166, xpt, upp, gmk, udk, Caur_1750, purA, tilS, Caur_2039, Caur_2195, tmk, tdk, adk, Caur_2605, surE, Caur_2780, Caur_2926, Caur_3023, Caur_3261, Caur_3331, Caur_3337, surE-2
Putative transposase IS4/IS5 family, and DDE transposase sub-family: Caur_0553, Caur_1237, Caur_1240, Caur_1402, Caur_1496, Caur_1541, Caur_1542, Caur_2097, Caur_2446, Caur_2867
DDE transposase sub-family, and DDE transposase sub-family: Caur_0553, Caur_1402, Caur_1496, Caur_2446, Caur_2867
Purine metabolism, and Pyrimidine nucleoside metabolic process: apt, Caur_0484, Caur_0504, guaB, Caur_1166, xpt, upp, gmk, udk, purA, tilS, Caur_2039, Caur_2195, tdk, adk, surE, Caur_2926, Caur_3023, Caur_3337, surE-2
Mixed, incl. CAAX-box protein processing, and DNA strand exchange activity: Caur_0285, Caur_0286, Caur_0287, Caur_0288, Caur_0289, Caur_0290, Caur_0291, Caur_2017, Caur_2515, Caur_3169, Caur_3170, Caur_3235, Caur_3617, Caur_3618
Uncharacterized: Caur_0285, Caur_0286, Caur_0287, Caur_0288, Caur_0289
Purine metabolism: apt, Caur_0484, Caur_0504, guaB, Caur_1166, xpt, gmk, purA, adk, surE, Caur_2926, Caur_3023, Caur_3337, surE-2
CAAX-box protein processing, and MerR-type HTH domain: Caur_2017, Caur_2515, Caur_3169, Caur_3170, Caur_3617, Caur_3618
Nucleotidase activity, and De novo AMP biosynthetic process: guaB, Caur_1166, purA, surE, surE-2
Adenosine deaminase, and Phosphorylase superfamily: Caur_0484, Caur_0504, xpt, Caur_2926, Caur_3337
Pyrimidine nucleoside triphosphate biosynthetic process, and Ribonucleoside-diphosphate reductase activity: ndk, dcd, pyrG, Caur_1750, tmk, Caur_3331
Ribonucleoside monophosphate biosynthetic process: purD, purN, purQ, carA, Caur_0965, Caur_1182, purC, purM, purF, carB, pyrR, pyrB, pyrC, purH, Caur_2081, purE, purK, Caur_2334, Caur_2338, pyrC-2, Caur_3282, purL, Caur_3730, pyrD, pyrF, pyrE
De novo IMP biosynthetic process: purD, purN, purQ, purC, purM, purF, purH, purE, purK, purL
De novo IMP biosynthetic process: purD, purQ, purM, purF, purL
De novo UMP biosynthetic process: carA, carB, pyrR, pyrB, pyrC, Caur_2081, Caur_2334, Caur_2338, pyrC-2, pyrD, pyrF, pyrE
Carbamoyl-phosphate synthase (glutamine-hydrolyzing) activity, and Dihydroorotase activity: carA, carB, pyrR, pyrB, pyrC
Dihydroorotate dehydrogenase domain, and Dihydroorotase activity: Caur_2081, Caur_2334, Caur_2338, pyrC-2, pyrD
Mixed, incl. Riboflavin metabolism, and Nicotinate and nicotinamide metabolism: Caur_0157, Caur_0193, ribA, Caur_0893, cmk, nadK, nadE, Caur_1400, Caur_1401, Caur_2199, Caur_2200, ribBA, ribH, nadD, Caur_2401, coaD, Caur_2403, Caur_2915, smc, cobB, Caur_2955, der, Caur_3195, Caur_3228, Caur_3231, Caur_3247, nusB, Caur_3423, nrdR, Caur_3426, UbiA, Caur_3428, Caur_3934
Riboflavin metabolism, and Nicotinate and nicotinamide metabolism: Caur_0157, Caur_0193, ribA, Caur_0893, nadK, nadE, Caur_1400, Caur_1401, Caur_2199, Caur_2200, ribBA, ribH, nadD, cobB, Caur_2955, Caur_3195, Caur_3231, nusB, Caur_3423, nrdR, Caur_3426, UbiA, Caur_3428
Riboflavin metabolism, and UbiA prenyltransferase family: Caur_0157, ribA, Caur_2199, Caur_2200, ribBA, ribH, Caur_2955, nusB, Caur_3423, nrdR, Caur_3426, UbiA, Caur_3428
Riboflavin biosynthesis: ribA, Caur_2199, Caur_2200, ribBA, ribH
Mixed, incl. UbiA prenyltransferase family, and Transcription antitermination: nusB, Caur_3423, nrdR, Caur_3426, UbiA, Caur_3428
Nicotinate and nicotinamide metabolism: Caur_0893, nadK, nadE, Caur_1400, Caur_1401, nadD, cobB, Caur_3195
Chromosome segregation, and rRNA pseudouridine synthesis: cmk, smc, der, Caur_3228, Caur_3247, Caur_3934
Mixed, incl. C-terminal-processing peptidase S41A, and Cold shock domain: Caur_0162, Caur_1836, Caur_1837, prmA, Caur_1842, Caur_1843
Cell division, and Cell wall organization or biogenesis: Caur_0006, minE, Caur_0008, minC, Caur_0113, Caur_0115, Caur_0116, Caur_0171, Caur_0251, Caur_0464, Caur_0482, murJ, Caur_0499, Caur_0612, Caur_0699, ftsZ, ftsA, ftsQ, ddl, murB, murC, Caur_0754, murG, Caur_0756, murD, mraY, murF, Caur_0761, Caur_0762, rsmH, mraZ, Caur_0777, Caur_0778, mraZ-2, ftsZ-2, Caur_1055, Caur_1301, Caur_1474, Caur_1531, Caur_1550, Caur_1786, Caur_1795, Caur_1804, Caur_1901, murE, Caur_2361, murJ-2, Caur_2823, Caur_2852, Caur_2853, Caur_3039, Caur_3127, Caur_3245, Caur_3461, Caur_3893, Caur_3911
Mixed, incl. Cell division, and Penicillin-binding protein, transpeptidase: Caur_0006, minE, Caur_0008, minC, Caur_0113, Caur_0115, Caur_0116, Caur_0171, Caur_0251, Caur_0699, ftsZ, ftsA, ftsQ, ddl, murB, murC, Caur_0754, murG, Caur_0756, murD, mraY, murF, Caur_0761, Caur_0762, rsmH, mraZ, Caur_0777, Caur_0778, mraZ-2, ftsZ-2, Caur_1795, Caur_1804, Caur_1901, murE, murJ-2, Caur_2852, Caur_2853, Caur_3039, Caur_3245, Caur_3461, Caur_3893, Caur_3911
Mixed, incl. Peptidoglycan biosynthesis, and Reproduction: Caur_0113, Caur_0115, Caur_0116, Caur_0171, Caur_0251, Caur_0699, ftsZ, ftsA, ftsQ, ddl, murB, murC, Caur_0754, murG, Caur_0756, murD, mraY, murF, Caur_0761, Caur_0762, rsmH, mraZ, Caur_0777, Caur_0778, mraZ-2, ftsZ-2, Caur_1795, Caur_1804, Caur_1901, murE, murJ-2, Caur_3039, Caur_3245, Caur_3461, Caur_3893, Caur_3911
Peptidoglycan biosynthesis, and Reproduction: Caur_0113, Caur_0115, Caur_0116, Caur_0251, Caur_0699, ftsZ, ftsA, ftsQ, ddl, murB, murC, murG, Caur_0756, murD, mraY, murF, Caur_0761, Caur_0762, rsmH, mraZ, mraZ-2, ftsZ-2, Caur_1795, Caur_1804, Caur_1901, murE, Caur_3039, Caur_3245, Caur_3461, Caur_3893
Cell cycle, and MraZ domain: Caur_0251, ftsZ, ftsA, ftsQ, ddl, murB, murC, murG, Caur_0756, murD, mraY, murF, Caur_0761, Caur_0762, rsmH, mraZ, mraZ-2, ftsZ-2, Caur_1795, murE, Caur_3245
Peptidoglycan biosynthesis, and Reproduction: ftsZ, ftsA, ddl, murB, murC, murG, Caur_0756, murD, mraY, murF, Caur_0761, Caur_0762, rsmH, mraZ, Caur_1795, murE
Peptidoglycan biosynthesis: ddl, murB, murC, murG, Caur_0756, murD, mraY, murF, Caur_0761, Caur_1795, murE
Vancomycin resistance, and Mur ligase, central: murC, murG, murD, mraY, murF
Penicillin binding, and Cell cycle protein: Caur_0113, Caur_0115, Caur_0116, Caur_0699, Caur_1804, Caur_3893
